Malonyl-CoA biosynthesis in Lentilactobacillus curieae

Class: Lipid metabolism. Proteins placed by automatic annotation (unreviewed entries).

Sub-pathway: malonyl-CoA from acetyl-CoA
Step 1 of 1: acetyl-CoA carboxytransferase (EC 2.1.3.15). Genes: PL11_006815 (A0A1S6QJ48), accD (PL11_006810, A0A1S6QJ81)
  N(6)-carboxybiotinyl-L-lysyl-[protein] + acetyl-CoA = N(6)-biotinyl-L-lysyl-[protein] + malonyl-CoA [RHEA:54728]
